Valine, leucine and isoleucine biosynthesis - Myxococcus sp. MxC21-1
KEGG pathway myx00290
Organism: Myxococcus sp. MxC21-1 (Prokaryotes > Bacteria > Myxococcota > Myxococcus)
The steps and any description are KEGG's general ones. This genome's genes are matched to them by orthology.
Class: Metabolism > Amino acid metabolism

Reactions
* Pyruvate => (S)-2-Acetolactate. (S)-2-Acetolactate + CO2 <=> 2 Pyruvate (R00226, EC 2.2.1.6). Catalysed by acetolactate synthase I/II/III large subunit: QEG98_15145.
* 3-Methyl-2-oxobutanoic acid => L-Valine. L-Valine + 2-Oxoglutarate <=> 3-Methyl-2-oxobutanoic acid + L-Glutamate (R01214, EC 2.6.1.42). Catalysed by branched-chain amino acid aminotransferase: QEG98_15965.
* 2-Oxobutanoate => (S)-2-Aceto-2-hydroxybutanoate. Pyruvate + 2-Oxobutanoate <=> (S)-2-Aceto-2-hydroxybutanoate + CO2 (R08648, EC 2.2.1.6). Catalysed by acetolactate synthase I/II/III large subunit: QEG98_15145.
* (S)-3-Methyl-2-oxopentanoic acid => L-Isoleucine. L-Isoleucine + 2-Oxoglutarate <=> (S)-3-Methyl-2-oxopentanoic acid + L-Glutamate (R02199, EC 2.6.1.42). Catalysed by branched-chain amino acid aminotransferase: QEG98_15965.
* L-Threonine => 2-Oxobutanoate. L-Threonine <=> 2-Oxobutanoate + Ammonia (R00996, EC 4.3.1.19). Catalysed by threonine dehydratase: ilvA (QEG98_32280); L-serine/L-threonine ammonia-lyase: QEG98_34590.
* 3-Methyl-2-oxobutanoic acid => L-Valine. L-Valine + H2O + NAD+ <=> 3-Methyl-2-oxobutanoic acid + Ammonia + NADH + H+ (R01434, EC 1.4.1.9). Catalysed by leucine dehydrogenase: QEG98_06195.
* (S)-3-Methyl-2-oxopentanoic acid => L-Isoleucine. L-Isoleucine + NAD+ + H2O <=> (S)-3-Methyl-2-oxopentanoic acid + Ammonia + NADH + H+ (R02196, EC 1.4.1.9). Catalysed by leucine dehydrogenase: QEG98_06195.
* L-Leucine <=> 4-Methyl-2-oxopentanoate. L-Leucine + H2O + NAD+ <=> 4-Methyl-2-oxopentanoate + Ammonia + NADH + H+ (R01088, EC 1.4.1.9). Catalysed by leucine dehydrogenase: QEG98_06195.
* L-Leucine <=> 4-Methyl-2-oxopentanoate. L-Leucine + 2-Oxoglutarate <=> 4-Methyl-2-oxopentanoate + L-Glutamate (R01090, EC 2.6.1.42). Catalysed by branched-chain amino acid aminotransferase: QEG98_15965.

Compounds on the reference map, across all species
Pyruvate; Acetyl-CoA; 2-Oxobutanoate; L-Leucine; 3-Methyl-2-oxobutanoic acid; L-Valine; L-Threonine; 4-Methyl-2-oxopentanoate; L-Isoleucine; (S)-3-Methyl-2-oxopentanoic acid; 2-Methylmaleate; alpha-Isopropylmalate; (R)-2-Methylmalate; 2-Isopropylmaleate; 3-Hydroxy-3-methyl-2-oxobutanoic acid; (2S)-2-Isopropyl-3-oxosuccinate; (R)-2,3-Dihydroxy-3-methylbutanoate; (2R,3S)-3-Isopropylmalate; (S)-2-Aceto-2-hydroxybutanoate; (R)-2,3-Dihydroxy-3-methylpentanoate; (S)-2-Acetolactate; D-erythro-3-Methylmalate; (R)-3-Hydroxy-3-methyl-2-oxopentanoate

Related pathways
* Glycine, serine and threonine metabolism; Valine, leucine and isoleucine degradation; Pyruvate metabolism
